One subsystem of 16bestgem Fragilariopsis cylindrus, a genome-scale metabolic model of Fragilariopsis cylindrus: 3 reactions and 8 genes.

reaction | equation | compartment | EC | gene rule | PMID
aspartate-semialdehyde dehydrogenase | L-aspartate 4-semialdehyde + phosphate + NADP+ <-> L-aspartyl-4-phosphate + NADPH + H+ | cytosol | - | FRACYDRAFT_226908 | -
bifunctional aspartokinase/homoserine dehydrogenase | L-aspartate + ATP -> L-aspartyl-4-phosphate + ADP | cytosol | - | (FRACYDRAFT_148447) or (FRACYDRAFT_234677) or (FRACYDRAFT_211032) or (FRACYDRAFT_273718) or (FRACYDRAFT_207688) or (FRACYDRAFT_273694) | -
Dihydrodipicolinate synthase | pyruvate + L-aspartate 4-semialdehyde -> (2S,4S)-4-hydroxy-2,3,4,5-tetrahydrodipicolinate + H2O + H+ | cytosol | - | FRACYDRAFT_226743 | -

Genes: FRACYDRAFT_226908, FRACYDRAFT_148447, FRACYDRAFT_234677, FRACYDRAFT_211032, FRACYDRAFT_273718, FRACYDRAFT_207688, FRACYDRAFT_273694, FRACYDRAFT_226743

Subsystem: dipicolinate biosynthesis